# Cell cycle organisation > mitosis and meiosis > metaphase to anaphase transition > Anaphase-Promoting Complex/Cyclosome (APC/C)-dependent ubiquitination > APC/C E3 ubiquitin protein ligase complex > catalytic core subcomplex > scaffold component APC2

Organism: Punica granatum
Source: MapMan bin assignment (PLAZA 5.0)

Genes assigned to this bin (1):
- PGR102G3073

Identifier: 13.3.3.1.1.3.1
Parent bin: Cell cycle organisation > mitosis and meiosis > metaphase to anaphase transition > Anaphase-Promoting Complex/Cyclosome (APC/C)-dependent ubiquitination > APC/C E3 ubiquitin protein ligase complex > catalytic core subcomplex
